AGORA2 Comamonas aquatica NBRC 14918, a genome-scale metabolic model of Comamonas aquatica NBRC 14918: subsystems with one or two reactions

Pentose and glucuronate interconversions
- 2,5-Dioxopentanoate + Water + Nicotinamide adenine dinucleotide phosphate <=> 2-Oxoglutarate + 2 proton + Nicotinamide adenine dinucleotide phosphate - reduced in the cytosol. 2,5-dioxopentanoate:NADP+ 5-oxidoreductase (EC 1.2.1.3, 1.2.1.26), encoded by CA2_RS07650.
- D-ribulose 5-phosphate(2-) <=> D-Arabinose 5-phosphate in the cytosol. arabinose-5-phosphate isomerase (EC 5.3.1.13), encoded by CA2_RS10155.

Carbon fixation pathways in prokaryotes
- 3-hydroxypropanoyl-CoA(4-) <=> Water + acryloyl-CoA(4-) in the cytosol. 3-Hydroxypropionyl-CoA hydro-lyase, encoded by CA2_RS12760 or CA2_RS04055 or CA2_RS06005 or CA2_RS15295 or CA2_RS13200 or CA2_RS13325 or CA2_RS13180 or CA2_RS05280 or CA2_RS13690 or CA2_RS13305.

Fructose and mannose metabolism
- D-Fructose 1-phosphate <=> Dihydroxyacetone phosphate + D-Glyceraldehyde in the cytosol. D-Fructose 1-Phosphate D-Glyceraldehyde-3-Phosphate-Lyase (EC 4.1.2.13), encoded by CA2_RS09555.
- D-Mannose 1-phosphate <=> D-Mannose 6-phosphate in the cytosol. Phosphomannomutase (EC 5.4.2.8), encoded by CA2_RS10545.

Nucleotide sugar metabolism
- dTTP + D-Glucose 1-phosphate + proton => dTDP-glucose(2-) + Diphosphate in the cytosol. Glucose-1-Phosphate Thymidylyltransferase (EC 2.7.7.24), encoded by CA2_RS12935.
- dTDP-glucose(2-) => dTDP-4-dehydro-6-deoxy-alpha-D-glucose(2-) + Water in the cytosol. DTDPglucose 4, 6-Dehydratase (EC 4.2.1.46), encoded by CA2_RS12945.

Galactose metabolism
- D-Glucose 1-phosphate + proton + UTP <=> Diphosphate + UDPglucose in the cytosol. UTP-Glucose-1-Phosphate Uridylyltransferase (EC 2.7.7.9), encoded by CA2_RS06110.
- UDPglucose <=> UDP-D-galactose(2-) in the cytosol. UDPglucose 4-Epimerase (EC 5.1.3.2), encoded by CA2_RS17655.

tRNA Charging
- L-Glutamyl-tRNA(Glu) + proton + Nicotinamide adenine dinucleotide phosphate - reduced => L-Glutamate 1-semialdehyde + Nicotinamide adenine dinucleotide phosphate + tRNA (Glu) in the cytosol. glutamyl-tRNA reductase (EC 1.2.1.70), encoded by CA2_RS11370.
- ATP + L-glutamate + tRNA (Glu) => AMP + L-Glutamyl-tRNA(Glu) + Diphosphate in the cytosol. Glutamyl-tRNA synthetase (EC 6.1.1.17), encoded by CA2_RS04560.

Tetrahydrobiopterin metabolism
- GTP + Water => 7,8-dihydroneopterin 3-triphosphate(4-) + Formate + proton in the cytosol. GTP Cyclohydrolase I (EC 3.5.4.16), encoded by CA2_RS11250.

Miscellaneous
- Carbon dioxide + Water <=> proton + Bicarbonate in the cytosol. Carboxylic Acid Dissociation (EC 4.2.1.1), encoded by CA2_RS06990.

Biosynthesis of siderophore group nonribosomal peptides
- Water + Isochorismate => 2,3-Dihydro-2,3-dihydroxybenzoate + Pyruvate in the cytosol. isochorismatase (EC 3.3.2.1), encoded by CA2_RS13345.

Oxidative phosphorylation
- Water + Diphosphate => proton + 2 hydrogenphosphate in the cytosol. Inorganic Diphosphatase (EC 3.6.1.1), encoded by CA2_RS05175.

Selenoamino acid metabolism
- ATP + Water + Selenide => AMP + hydrogenphosphate + Selenophosphate in the cytosol. Selenophosphate Synthase (EC 2.7.9.3), encoded by CA2_RS03425.

Others
- Ubiquinone-8 + Tricarballylate => cis-Aconitate + Ubiquinol-8 in the cytosol. Tricarballylate oxidase, encoded by CA2_RS11935 and CA2_RS11930.
- Water + Peptide-L-methionine + Oxidized thioredoxin <=> Peptide-L-methionine (R)-S-oxide + Reduced thioredoxin in the cytosol. Peptide-methionine thioredoxin-disulfide S-oxidoreductase, encoded by CA2_RS04105.

Drug metabolism
- 2 proton [periplasm] + Nicotinamide adenine dinucleotide - reduced [cytosol] + Nicotinamide adenine dinucleotide phosphate [cytosol] => 2 proton [cytosol] + Nicotinamide adenine dinucleotide [cytosol] + Nicotinamide adenine dinucleotide phosphate - reduced [cytosol]. NAD(P) transhydrogenase, periplasmatic (EC 1.6.1.1), no gene assigned.